Organism: Colletotrichum salicis. Proteins placed by automatic annotation (unreviewed entries).

Sub-pathway: IMP from 5-formamido-1-(5-phospho-D-ribosyl)imidazole-4-carboxamide
Step 1 of 1: IMP cyclohydrolase (EC 3.5.4.10); phosphoribosylaminoimidazolecarboxamide formyltransferase (EC 2.1.2.3). Genes: CSAL01_09648 (A0A135UIH3)
  IMP + H2O = 5-formamido-1-(5-phospho-D-ribosyl)imidazole-4-carboxamide [RHEA:18445]
  (6R)-10-formyltetrahydrofolate + 5-amino-1-(5-phospho-beta-D-ribosyl)imidazole-4-carboxamide = 5-formamido-1-(5-phospho-D-ribosyl)imidazole-4-carboxamide + (6S)-5,6,7,8-tetrahydrofolate [RHEA:22192]

Sub-pathway: N(1)-(5-phospho-D-ribosyl)glycinamide from 5-phospho-alpha-D-ribose 1-diphosphate
Step 1 of 2: amidophosphoribosyltransferase (EC 2.4.2.14). Genes: CSAL01_07808 (A0A135V2I5)
  5-phospho-beta-D-ribosylamine + L-glutamate + diphosphate = 5-phospho-alpha-D-ribose 1-diphosphate + L-glutamine + H2O [RHEA:14905]

Sub-pathway: N(2)-formyl-N(1)-(5-phospho-D-ribosyl)glycinamide from N(1)-(5-phospho-D-ribosyl)glycinamide (10-formyl THF route)
Step 1 of 1: phosphoribosylglycinamide formyltransferase 1 (EC 2.1.2.2). Genes: CSAL01_12700 (A0A135UTL0)
  N(1)-(5-phospho-beta-D-ribosyl)glycinamide + (6R)-10-formyltetrahydrofolate = N(2)-formyl-N(1)-(5-phospho-beta-D-ribosyl)glycinamide + (6S)-5,6,7,8-tetrahydrofolate + H(+) [RHEA:15053]

Sub-pathway: 5-amino-1-(5-phospho-D-ribosyl)imidazole from N(2)-formyl-N(1)-(5-phospho-D-ribosyl)glycinamide
Step 1 of 2: phosphoribosylformylglycinamidine synthase (EC 6.3.5.3). Genes: CSAL01_01842 (A0A135V185)
  N(2)-formyl-N(1)-(5-phospho-beta-D-ribosyl)glycinamide + L-glutamine + ATP + H2O = 2-formamido-N(1)-(5-O-phospho-beta-D-ribosyl)acetamidine + L-glutamate + ADP + phosphate + H(+) [RHEA:17129]
Step 2 of 2: phosphoribosylformylglycinamidine cyclo-ligase (EC 6.3.3.1). Genes: CSAL01_00648 (A0A135V5S1)
  2-formamido-N(1)-(5-O-phospho-beta-D-ribosyl)acetamidine + ATP = 5-amino-1-(5-phospho-beta-D-ribosyl)imidazole + ADP + phosphate + H(+) [RHEA:23032]
Step 2 of 2: phosphoribosylformylglycinamidine cyclo-ligase (EC 6.3.3.1); phosphoribosylamine--glycine ligase (EC 6.3.4.13). Genes: CSAL01_13228 (A0A135UGR3)
  2-formamido-N(1)-(5-O-phospho-beta-D-ribosyl)acetamidine + ATP = 5-amino-1-(5-phospho-beta-D-ribosyl)imidazole + ADP + phosphate + H(+) [RHEA:23032]
  5-phospho-beta-D-ribosylamine + glycine + ATP = N(1)-(5-phospho-beta-D-ribosyl)glycinamide + ADP + phosphate + H(+) [RHEA:17453]

Sub-pathway: 5-amino-1-(5-phospho-D-ribosyl)imidazole-4-carboxylate from 5-amino-1-(5-phospho-D-ribosyl)imidazole (carboxylase route)
Step 1 of 1: phosphoribosylaminoimidazole carboxylase (EC 4.1.1.21). Genes: CSAL01_06160 (A0A135V3N8)
  5-amino-1-(5-phospho-D-ribosyl)imidazole-4-carboxylate + H(+) = 5-amino-1-(5-phospho-beta-D-ribosyl)imidazole + CO2 [RHEA:10792]

Not placed at a step:
Other members. Genes: CSAL01_02769 (A0A135RWS7)

Pathway: IMP biosynthesis via de novo pathway (purine metabolism) in Colletotrichum salicis.
